Organism: Methylobacter tundripaludum SV96. Proteins placed by automatic annotation (unreviewed entries).

Member: UDP-glucose 4-epimerase (EC 5.1.3.2). Genes: Mettu_3507 (G3IZK2)
  UDP-alpha-D-glucose = UDP-alpha-D-galactose [RHEA:22168]

Pathway: galactose metabolism (carbohydrate metabolism) in Methylobacter tundripaludum SV96.
